# Cyanoamino acid metabolism - Actinomyces sp. Chiba101
KEGG pathway actc00460
Organism: Actinomyces sp. Chiba101 (Prokaryotes > Bacteria > Actinomycetota > Actinomyces)
The steps and any description are KEGG's general ones. This genome's genes are matched to them by orthology.
Class: Metabolism > Metabolism of other amino acids

Reactions
* L-Asparagine => L-Aspartate. L-Asparagine + H2O <=> L-Aspartate + Ammonia (R00485, EC 3.5.1.1). Catalysed by L-asparaginase: CHIBA101_0277.
* Dhurrin => (S)-4-Hydroxymandelonitrile. Dhurrin + H2O <=> (S)-4-Hydroxymandelonitrile + beta-D-Glucose (R10035, EC 3.2.1.21). Catalysed by beta-glucosidase: CHIBA101_0960.
* Glycine <=> L-Serine. 5,10-Methylenetetrahydrofolate + Glycine + H2O <=> Tetrahydrofolate + L-Serine (R00945, EC 2.1.2.1). Catalysed by glycine hydroxymethyltransferase: CHIBA101_0732.
* Prunasin => Mandelonitrile. Prunasin + H2O <=> Mandelonitrile + D-Glucose (R02558, EC 3.2.1.21). Catalysed by beta-glucosidase: CHIBA101_0960.
* Amygdalin => Prunasin. Prunasin + D-Glucose <=> Amygdalin + H2O (R02985, EC 3.2.1.21). Catalysed by beta-glucosidase: CHIBA101_0960.
* Lotaustralin => (2R)-2-Hydroxy-2-methylbutanenitrile. Lotaustralin + H2O <=> (2R)-2-Hydroxy-2-methylbutanenitrile + beta-D-Glucose (R10039, EC 3.2.1.21). Catalysed by beta-glucosidase: CHIBA101_0960.
* Linamarin => Acetone cyanohydrin. Linamarin + H2O <=> Acetone cyanohydrin + beta-D-Glucose (R10040, EC 3.2.1.21). Catalysed by beta-glucosidase: CHIBA101_0960.
